# SELP
Organism: Canis lupus familiaris

Receptors in cell-cell communication lists:
- ICAM1 (Intercellular adhesion molecule 1): listed by ConnectomeDB2025; inferred from the human pair; PMID 14507735